Biotin metabolism - Zootermopsis nevadensis (dampwood termite)
KEGG pathway zne00780
Organism: Zootermopsis nevadensis (dampwood termite) (Eukaryotes > Animals > Insects > other Insecta)
Derived from the reference map by orthology, which does not show that the pathway is active here.
Class: Metabolism > Metabolism of cofactors and vitamins

Reactions:
Malonyl-[acp] methyl ester => 3-Ketoglutaryl-[acp] methyl ester. Malonyl-[acp] methyl ester + Malonyl-[acyl-carrier protein] <=> 3-Ketoglutaryl-[acp] methyl ester + CO2 + Acyl-carrier protein (R10115, EC 2.3.1.179). Catalysed by 3-oxoacyl-[acyl-carrier-protein] synthase II: 110834633, 110838514.
Glutaryl-[acp] methyl ester => 3-Ketopimeloyl-[acp] methyl ester. Glutaryl-[acp] methyl ester + Malonyl-[acyl-carrier protein] <=> 3-Ketopimeloyl-[acp] methyl ester + CO2 + Acyl-carrier protein (R10119, EC 2.3.1.179). Catalysed by 3-oxoacyl-[acyl-carrier-protein] synthase II: 110834633, 110838514.
Biotin => Biotinyl-5'-AMP. ATP + Biotin <=> Diphosphate + Biotinyl-5'-AMP (R01074, EC 6.3.4.10, 6.3.4.11, 6.3.4.15, 6.3.4.9). Catalysed by biotin---protein ligase: Hcs (110833334).
Biotinyl-5'-AMP => Holo-[carboxylase]. Biotinyl-5'-AMP + Apo-[carboxylase] <=> AMP + Holo-[carboxylase] (R05145, EC 6.3.4.10, 6.3.4.11, 6.3.4.15, 6.3.4.9). Catalysed by biotin---protein ligase: Hcs.
